EMBL GEMs Sphingobium faniae CGMCC 1 7749: Exchange and demand reactions
Organism: Sphingobium faniae CGMCC 1 7749
119 reactions.

Boundary reactions, extracellular space, both ways: D-Glucose; H2O; H+; L-Leucine; 3-Methylbutanoic acid; 4-Hydroxybenzoate; Chloride; L-Arabinose; 4-Aminobutanoate; Acetaldehyde; Acetate; Choline; Phosphate; Ammonium; D-Alanyl-D-alanine; D-Alanine; L-Arginine; D Arabinose; Fe3+; L-Lysine; Ornithine; L-Aspartate; Arsenite; Arsenate; Potassium; L-Proline; Methanol; Butanesulfonate; Butyrate (n-C4:0); Benzoate; Calcium; Choline sulfate; Citrate; Magnesium; Mn2+; Co2+; Zinc; Succinate; Formate; Oxalate; CO2; Coenzyme A; Cu2+; Cu+; O2; L-Glutamate; Diacetyl; Decanoate (n-C10:0); Dodecanoate (n-C12:0); D-Galacturonate; Hexadecanoate (n-C16:0); Hexadecenoate (n-C16:1); Octadecanoate (n-C18:0); Octadecenoate (n-C18:1); Tetradecanoate (n-C14:0); Ethanol; H2; Fe2+; Enterochelin; Fe-enterobactin; Folate; D-Fructose; D-Glucose 1-phosphate; D-Galactose; D-Galactarate; D-Gluconate; D-Glucuronate; Glycine betaine; Glycolate; Glycerol; Hydrogen sulfide; 3-hydroxycinnamic acid; Hexanesulfonate; 4-Hydroxyphenylacetate; 3-(3-hydroxy-phenyl)propionate; Taurine; Isobutyrate; L-Isoleucine; Lactose; L-Lactate; Laminaribiose; Laminarin (n=30 repeat units, beta -1,3 glc); Melibiose; Molybdate; Undecaprenyl diphosphate; M-Xylene; Nitrous oxide; Nitrite; Nitrate; Nitric oxide; Uridine; Octanoate (n-C8:0); L Ornithine; Phthiocerol dimycocerosate A (Mtb); (R)-Pantothenate; L-Prolinylglycine; Pyruvate; Sulfate; Urate; L-Valine; Spermidine; D-Sorbitol; Shikimate; L Sorbose; Sulfur; Toluene; Tetradecenoate (n-C14:1); Undecaprenyl phosphate; Xylan (12 backbone units, 3 glcur side chain); Xylan (4 backbone units, 1 glcur side chain); Xylan (8 backbone units, 2 glcur side chain).

Boundary reactions, cytosol, leaves the system: 2-Octaprenyl-6-hydroxyphenol; P-Cresol; 4-Hydroxy-benzyl alcohol; 5'-deoxyribose; Bis-molybdopterin guanine dinucleotide; Heme O; Lipoate (protein bound); Siroheme.